# Thiamine metabolism - Novosphingobium olei
KEGG pathway nol00730
Organism: Novosphingobium olei (Prokaryotes > Bacteria > Alphaproteobacteria > Novosphingobium)
Projected from a reference pathway through KEGG orthologs, so not all of it need apply to this organism.
Only part of this genome's gene assignments is listed here.
Class: Metabolism > Metabolism of cofactors and vitamins

Thiamine biosynthesis, archaea, AIR (+ NAD+) => TMP/TPP (module M00896, partly present):
Step 1: Glycine + NAD+ => ADP-5-ethyl-4-methylthiazole-2-carboxylate. Reaction R12026.
Step 2: ADP-5-ethyl-4-methylthiazole-2-carboxylate => 2-(2-Carboxy-4-methylthiazol-5-yl)ethyl phosphate. Reaction R10711.
Step 3: New starting compound: Aminoimidazole ribotide => 4-Amino-2-methyl-5-(phosphooxymethyl)pyrimidine. Aminoimidazole ribotide + S-Adenosyl-L-methionine <=> 4-Amino-2-methyl-5-(phosphooxymethyl)pyrimidine + 5'-Deoxyadenosine + L-Methionine + Formate + CO (R03472, EC 4.1.99.17). Catalysed by phosphomethylpyrimidine synthase: thiC (NSDW_15060).
Step 4: 4-Amino-2-methyl-5-(phosphooxymethyl)pyrimidine => 4-Amino-5-hydroxymethyl-2-methylpyrimidine diphosphate. ATP + 4-Amino-2-methyl-5-(phosphooxymethyl)pyrimidine <=> ADP + 4-Amino-5-hydroxymethyl-2-methylpyrimidine diphosphate (R04509, EC 2.7.4.7). Catalysed by hydroxymethylpyrimidine/phosphomethylpyrimidine kinase: thiD (NSDW_02030).
Step 5: 4-Amino-5-hydroxymethyl-2-methylpyrimidine diphosphate + 2-(2-Carboxy-4-methylthiazol-5-yl)ethyl phosphate => Thiamin monophosphate. Reaction R10712.
Step 6: Thiamin monophosphate => Thiamin diphosphate. ATP + Thiamin monophosphate <=> ADP + Thiamin diphosphate (R00617, EC 2.7.4.16). Catalysed by thiamine-monophosphate kinase: thiL (NSDW_28050).

Further reactions:
- 1-Deoxy-D-xylulose 5-phosphate + Iminoglycine + Thiocarboxy-[sulfur-carrier protein] => 2-[(2R,5Z)-2-Carboxy-4-methylthiazol-5(2H)-ylidene]ethyl phosphate. 1-Deoxy-D-xylulose 5-phosphate + Iminoglycine + Thiocarboxy-[sulfur-carrier protein] <=> 2-[(2R,5Z)-2-Carboxy-4-methylthiazol-5(2H)-ylidene]ethyl phosphate + Sulfur-carrier protein + 2 H2O (R10247, EC 2.8.1.10). Catalysed by thiazole synthase: thiS (NSDW_33810).
- 4-Amino-5-hydroxymethyl-2-methylpyrimidine => 4-Amino-2-methyl-5-(phosphooxymethyl)pyrimidine. ATP + 4-Amino-5-hydroxymethyl-2-methylpyrimidine <=> ADP + 4-Amino-2-methyl-5-(phosphooxymethyl)pyrimidine (R03471, EC 2.7.1.49). Catalysed by hydroxymethylpyrimidine/phosphomethylpyrimidine kinase: thiD.
- D-Glyceraldehyde 3-phosphate + Pyruvate => 1-Deoxy-D-xylulose 5-phosphate. Pyruvate + D-Glyceraldehyde 3-phosphate <=> 1-Deoxy-D-xylulose 5-phosphate + CO2 (R05636, EC 2.2.1.7). Catalysed by 1-deoxy-D-xylulose-5-phosphate synthase: dxs (NSDW_35580).
